EMBL GEMs Magnetospirillum marisnigri SP 1: 4 hydroxyphenylacetate catabolism
Organism: Magnetospirillum marisnigri SP 1
6 reactions and 6 genes.
The model file names no subsystems; reactions are grouped by the subsystem or pathway that their identifiers have in BiGG, VMH, KEGG or MetaCyc, so a group may be only a fragment of its pathway.

reaction | equation | compartment | EC | gene rule | PMID
DHPDO: 3 4 dihydroxyphenylacetate 2 3 dioxygenase | O2 + 3-4-Dihydroxyphenylacetate -> H+ + 2-Hydroxy-5-carboxymethylmuconate-Semialdehyde | cytosol | 1.13.11.15 | WP_068494952.1 | -
CMCMSAD: 4 carboxy 2 hydroxymuconate 6 semialdehyde dehydrogenase | H2O + NAD+ + 2-Hydroxy-5-carboxymethylmuconate-Semialdehyde -> 2 H+ + NADH + 5-Carboxymethyl-2-hydroxymuconate | cytosol | 1.2.1.60 | WP_068494955.1 | -
CMHMI: 5 carboxymethyl 2 hydroxymuconate delta isomerase | 5-Carboxymethyl-2-hydroxymuconate -> 5-Carboxy-2-oxohept-3-enedioate | cytosol | 5.3.3.10 | WP_068494950.1 | -
OPTCCL: 5 carboxy 2 oxohept 3 enedioate decarboxylation | H+ + 5-Carboxy-2-oxohept-3-enedioate -> CO2 + 2-Hydroxyhepta-2-4-dienedioate | cytosol | - | WP_082915001.1 | -
2HH24DDH: 2hh24dd hydratase | H2O + 2-Hydroxyhepta-2-4-dienedioate -> 4-Hydroxy-2-ketopimelate | cytosol | - | WP_068494948.1 | -
4H2KPILY: 4h2kpi Lyase | 4-Hydroxy-2-ketopimelate -> Pyruvate + Succinic semialdehyde | cytosol | 4.1.2.52 | WP_068494946.1 | -

Genes: WP_068494948.1, WP_068494946.1, WP_068494955.1, WP_068494950.1, WP_068494952.1, WP_082915001.1